polyisoprenoid biosynthesis

Organism: Zea mays CML277
Source: MaizeGDB_E2P2_CML277 E2P2 pathway table (computationally predicted pathway/genome database)

Reactions in order:
1. geranyl diphosphate + 3-methylbut-3-en-1-yl diphosphate => (2E,6E)-farnesyl diphosphate + diphosphate (EC 2.5.1.10; FPPSYN-RXN)
   enzyme: (2E,6E)-farnesyl diphosphate synthase, encoded by Zm00024ab109460, Zm00024ab158260, Zm00024ab332310, Zm00024ab349730, Zm00024ab369030
2. (2E,6E)-farnesyl diphosphate + 3-methylbut-3-en-1-yl diphosphate => 2-cis,6-trans,10-trans-geranylgeranyl diphosphate + diphosphate (EC 2.5.1; RXN0-5180)
   no enzyme is linked to this step in the database
3. a di-trans, poly-cis-polyisoprenyl diphosphate + 3-methylbut-3-en-1-yl diphosphate => diphosphate + a di-trans, poly-cis-polyisoprenyl diphosphate (EC 2.5.1; UPPSYN-RXN)
   no enzyme is linked to this step in the database
   follows step 1
4. an all-trans-polyisoprenyl diphosphate + 3-methylbut-3-en-1-yl diphosphate => an all-trans-polyisoprenyl diphosphate + diphosphate (EC 2.5.1; OPPSYN-RXN)
   no enzyme is linked to this step in the database
   follows step 1

Genes (5): Zm00024ab109460, Zm00024ab158260, Zm00024ab332310, Zm00024ab349730, Zm00024ab369030

Identifier: PWYQT-4449
Pathway class: Cofactor, Carrier, and Vitamin Biosynthesis
Linked pathways: geranyl diphosphate -> geranyl diphosphate biosynthesis; all-trans-nonaprenyl diphosphate -> plastoquinol-9 biosynthesis I

Summary (from the reference record of this pathway):
General Information: Polyisoprenoid alcohols, such as polyisoprenols, are ubiquitous (even though they can be minor components) in membranes of most living organisms from bacteria, plants and mammals. They are hydrophobic linear polymers, consisting of up to twenty isoprene residues or a hundred carbon atoms (or many more in plants especially), linked head-to-tail, with a hydroxy group at one end (α-residue) and a hydrogen atom at the other (ω-end). In, polyprenols the α-residue has a double bond, which distinguishes them from the a dolichols (or dihydropolyprenols) where the double bond in the α-residue is hydroxylated. Polyisoprenoid alcohols are further differentiated by the geometrical configuration of the double bonds into three subgroups: (i) ω-di-trans-poly-cis-α, ω-tri-trans-poly-cis-α (rubber) (both subgroups are represented by the a cis,trans-polyisoprenyl diphosphate branch of this pathway), and ω-all-trans-α (an all-trans-polyisoprenyl diphosphate branch). For many years, it was assumed that polyprenols were only present in bacteria and plants, especially photosynthetic tissues, whereas dolichols were found in mammals or yeasts, but it is now known that dolichols can also occur at low levels in bacteria and plants and polyprenols in animal cells. Within a given species, components of one chain-length may predominate, but other homologues are usually present. The chain length of the main polyisoprenoid alcohols varies from 11 isoprene units in eubacteria, to 16 or 17 in Drosophila, 15 and 16 in yeasts, 19 in hamsters and 20 in pigs and humans. In plants, the range is from 8 to 22 units, but some species of plant have an additional class of polyprenols with up to 5000 units (rubbers [PMID 10803889]). In tissues, polyisoprenoid alcohols can be present in the free form, esterified with acetate or fatty acids, phosphorylated or monoglycosylated phosphorylated (various forms), depending on species and tissue. In Arabidopsis and many other higher plants, one of the most common trans-polyisoprenol is all-trans-nonaprenyl diphosphate, which contains nine isoprene units and is essential in the biosynthesis of plant quinones, such as ubiquinone-9 (UQ-9) and plastoquinone-9 (PQ-9) [PMID 12437513]. Plastoquinone and ubiquinone are known to be major prenylquinones in plants. Plastoquinone is essential for photosynthetic electron transfer in the chloroplast and ubiquinone is essential for respiratory electron transfer in the mitochondrion. Both quinones have the isoprenylated tail in the quinone structure moiety and the length of the prenyl side chain differs between species. Most plants possess nine or 10 units of the isoprenoid side chain of plastoquinone and ubiquinone: Arabidopsis contains PQ-9 and UQ-9. Two polyprenyl diphosphate synthases catalyzing this reaction have been identified in Arabidopsis (SPS1 and SPS2). SPS1 was shown to catalyze the formation of a range of polyprenyl diphosphate products when incubated in the presence of isopentenyl diphosphate and (2E,6E)-farnesyl diphosphate or geranylgeranyl diphosphate [PMID 15653808].
